TRNA-queuosine biosynthesis in Psychrobacillus glaciei

Class: tRNA modification. Proteins placed by automatic annotation (unreviewed entries).

Member: preQ1 synthase (EC 1.7.1.13). Genes: queF (PB01_01505, A0A5J6SJJ7)
  7-aminomethyl-7-carbaguanine + 2 NADP(+) = 7-cyano-7-carbaguanine + 2 NADPH + 3 H(+) [RHEA:13409]
Member: tRNA-guanosine(34) preQ1 transglycosylase (EC 2.4.2.29). Genes: tgt (PB01_12280, A0A5J6SRS5)
  7-aminomethyl-7-carbaguanine + guanosine(34) in tRNA = 7-aminomethyl-7-carbaguanosine(34) in tRNA + guanine [RHEA:24104]
Member: S-adenosylmethionine:tRNA ribosyltransferase-isomerase (EC 2.4.99.17). Genes: queA (PB01_12285, A0A5J6SNK5)
  7-aminomethyl-7-carbaguanosine(34) in tRNA + S-adenosyl-L-methionine = epoxyqueuosine(34) in tRNA + adenine + L-methionine + 2 H(+) [RHEA:32155]
